Gut microbiome atlas model msp_0510: Reactions with no subsystem (part 1 of 3)
Organism: [Clostridium] glycyrrhizinilyticum (metagenomic species pangenome msp_0510)
440 reactions.

reaction | equation | compartment | EC | gene rule | PMID
rxn00031: Raffinose:raffinose alpha-D-galactosyltransferase | 2 Melitose <-> Sucrose + 1F-alpha-D-Galactosylraffinose | cytosol | 2.4.1.166 | - | -
rxn00067: CoA:NAD+ oxidoreductase | NADH + H+ + CoA-disulfide -> NAD + 2 CoA | cytosol | 1.8.1.14 | - | -
rxn00106: Triphosphate phosphohydrolase | Phosphate + PPi -> H2O + Triphosphate | cytosol | 3.6.1.25, 3.6.1.1 | - | -
rxn00104: ATP:polyphosphate phosphotransferase | ADP + H+ + Triphosphate -> ATP + PPi | cytosol | 2.7.4.1 | - | -
rxn10052: adenylate kinase (Inorganic triphosphate) | AMP + H+ + Triphosphate <-> ADP + PPi | cytosol | 2.7.4.3 | - | -
rxn00137: Adenosine 3',5'-bisphosphate 3'(2')-phosphohydrolase | H2O + Adenosine 3-5-bisphosphate -> Phosphate + AMP + H+ | cytosol | 3.1.3.7 | - | -
rxn00142: S-Adenosyl-L-homocysteine aminohydrolase | NH3 + S-Inosyl-L-homocysteine -> H2O + S-Adenosyl-homocysteine + H+ | cytosol | 3.5.4.28 | - | -
rxn02776: S-Adenosyl-L-methionine:uroporphyrin-III C-methyltransferase | 2 S-Adenosyl-L-methionine + 2 H+ + Uroporphyrin III <-> 2 S-Adenosyl-homocysteine + Sirohydrochlorin | cytosol | 2.1.1.107 | - | -
rxn04046: S-adenosyl-L-methionine:cobalt-factor-II C20-methyltransferase | S-Adenosyl-L-methionine + Cobalt-precorrin 2 <-> S-Adenosyl-homocysteine + H+ + Cobalt-precorrin 3 | cytosol | 2.1.1.151 | - | -
rxn09557: uroporphyrinogen methyltransferase | 2 S-Adenosyl-L-methionine + UroporphyrinogenIII <-> 2 S-Adenosyl-homocysteine + 4 H+ + Sirohydrochlorin | cytosol | 2.1.1.107 | - | -
rxn12221: sirohydrochlorin ferrochelatase | Fe2+ + Sirohydrochlorin <-> 2 H+ + Siroheme | cytosol | - | - | -
Biomass_Bacteria | 54.613 H2O + 59.98 ATP + 0.001787 NAD + 4.5e-05 NADH + 0.000335 NADPH + 0.000112 NADP + 0.000168 CoA + 0.01128 NH3 + 0.000223 FAD + 0.000223 Pyridoxal phosphate + 0.000223 S-Adenosyl-L-methionine + 0.000279 Acetyl-CoA + 0.2557 L-Glutamate + 0.000223 Heme + 0.003008 Mn2+ + 0.5953 Glycine + 0.003008 Zn2+ + 0.4991 L-Alanine + 0.2091 GTP + 0.3334 L-Lysine + 0.2342 L-Aspartate + 0.000223 GSH + 0.00376 Sulfate + 0.2874 L-Arginine + 0.1298 CTP + 0.2557 L-Glutamine + 0.2097 L-Serine + 0.000223 TPP + 0.003008 Cu2+ + 0.1493 L-Methionine + 0.1401 UTP + 0.004512 Ca2+ + 0.05523 L-Tryptophan + 0.18 L-Phenylalanine + 0.134 L-Tyrosine + 3.1e-05 Malonyl-CoA + 9.8e-05 Succinyl-CoA + 0.08899 L-Cysteine + 0.000223 Tetrahydrofolate + 0.004512 Cl- + 0.4378 L-Leucine + 0.02481 dATP + 0.03327 Putrescine + 0.0921 L-Histidine + 0.000223 5-10-Methylenetetrahydrofolate + 0.2148 L-Proline + 0.2342 L-Asparagine + 0.003008 Co2+ + 0.4119 L-Valine + 0.2465 L-Threonine + 0.000223 10-Formyltetrahydrofolate + 0.000223 Chorismate + 0.000223 Riboflavin + 0.02561 dGTP + 0.007519 Mg + 0.006744 Spermidine + 0.2823 L-Isoleucine + 0.000223 5-Methyltetrahydrofolate + 0.02561 dCTP + 0.02481 TTP + 0.000223 Siroheme + 5.5e-05 Bactoprenyl diphosphate + 0.006767 Fe2+ + 0.006767 fe3 + 0.001345 two linked disacharide tripeptide murein units (uncrosslinked, middle of chain) + 0.000605 two disacharide linked murein units, tripeptide crosslinked tetrapeptide (A2pm->D-ala) (middle of chain) + 0.005381 two linked disacharide tetrapeptide murein units (uncrosslinked, middle of chain) + 0.005448 two disacharide linked murein units, tetrapeptide corsslinked tetrapeptide (A2pm->D-ala) (middle of chain) + 0.000673 three disacharide linked murein units (tetrapeptide crosslinked tetrapeptide (A2pm->D-ala) & tetrapeptide corsslinked tetrapeptide (A2pm->D-ala)) (middle of chain) -> 59.81 ADP + 58.8062 Phosphate + 0.7498 PPi + 59.81 H+ + Biomass | cytosol | - | - | -
rxn00144: 2,3-Diaminopropionate ammonia-lyase | H2O + H+ + 2,3-Diaminopropionate -> 2 NH3 + Pyruvate | cytosol | 4.3.1.15 | - | -
rxn00950: Cystathionine L-homocysteine-lyase (deaminating) | H2O + Cystathionine <-> NH3 + Pyruvate + Homocysteine | cytosol | 4.4.1.8 | - | -
rxn01242: pyruvate:[dihydrolipoyllysine-residue | Pyruvate + H+ + Lipoamide -> CO2 + S-Acetyldihydrolipoamide | cytosol | 1.2.4.1 | - | -
rxn02185: 2-Acetolactate pyruvate-lyase (carboxylating) | TPP + ALCTT <-> Pyruvate + 2-Hydroxyethyl-ThPP | cytosol | 2.2.1.6 | - | -
rxn02650: (2S)-2-{[1-(R)-carboxyethyl]amino}pentanoate dehydrogenase (NAD+, | NADH + Pyruvate + H+ + L-Norvaline -> H2O + NAD + (2S)-2-{[1-(R)-Carboxyethyl]amino}pentanoate | cytosol | 1.5.1.28 | - | -
rxn05938 | CoA + Pyruvate + Oxidizedferredoxin -> CO2 + Acetyl-CoA + H+ + Reducedferredoxin | cytosol | 1.2.7.1 | - | -
rxn01133: Acetyl-CoA:maltose O-acetyltransferase | Acetyl-CoA + Maltose -> CoA + Acetyl-maltose | cytosol | 2.3.1.79 | - | -
rxn01998: dTDP-4-acetamido-4,6-dideoxy-D-glucose:2-oxoglutarate | CoA + 2-Oxoglutarate + H+ + dTDP-4-acetamido-4,6-dideoxy-D-glucose <-> Acetyl-CoA + L-Glutamate + dTDP-4-oxo-6-deoxy-D-glucose | cytosol | 2.6.1.33 | - | -
rxn02199: Acetyl-CoA:chloramphenicol O3-acetyltransferase | Acetyl-CoA + Chloramphenicol -> CoA + Chloramphenicol 3-acetate | cytosol | 2.3.1.28 | - | -
rxn06673: Acetyl-CoA:carbon-dioxide ligase (ADP-forming) | Acetyl-CoA + Carboxybiotin-carboxyl-carrier protein -> Malonyl-CoA + Holo-[carboxylase] | cytosol | 6.4.1.2 | - | -
rxn06672: biotin-carboxyl-carrier-protein:carbon-dioxide ligase (ADP-forming) | ATP + H2CO3 + Holo-[carboxylase] <-> ADP + Phosphate + H+ + Carboxybiotin-carboxyl-carrier protein | cytosol | 6.3.4.14 | - | -
rxn08607: D-glucose O-acetyltransferase | Acetyl-CoA + D-Glucose -> CoA + 6-Acetyl-D-glucose | cytosol | 2.3.1.79 | - | -
rxn10434: alpha-ketoglutarate:CoA ligase | Acetyl-CoA + 2-Oxoglutarate -> CoA + H+ + trans-homoaconitate | cytosol | 4.1.3.- | - | -
rxn01210: 10-Formyltetrahydrofolate:L-glutamate ligase (ADP-forming) | ATP + L-Glutamate + 10-Formyltetrahydrofolate -> ADP + Phosphate + H+ + 10-Formyl-THF-L-glutamate | cytosol | 6.3.2.12, 6.3.2.17 | - | -
rxn06882: 10-Formyltetrahydrofolyl L-glutamate:L-glutamate gamma-ligase | ATP + L-Glutamate + 10-Formyl-THF-L-glutamate -> ADP + Phosphate + H+ + 10-Formyl-THF-polyglutamate | cytosol | 6.3.2.17 | - | -
rxn02339: 4-Hydroxy-L-glutamate:2-oxoglutarate aminotransferase | 2-Oxoglutarate + 4-Hydroxy-L-glutamate <-> L-Glutamate + 4-Hydroxy-2-oxoglutarate | cytosol | 2.6.1.23, 2.6.1.1 | - | -
rxn05760: L-Glutamate:ferredoxin oxidoreductase (transaminating) | 2 L-Glutamate + Oxidizedferredoxin <-> 2-Oxoglutarate + L-Glutamine + 2 H+ + Reducedferredoxin | cytosol | 1.4.7.1 | - | -
rxn05794: Oxalosuccinate:NADP+ oxidoreductase (decarboxylating) | NADPH + CO2 + 2-Oxoglutarate -> NADP + 2 H+ + Oxalosuccinate | cytosol | 1.1.1.42 | - | -
rxn05939: 2-oxoglutarate synthase (rev) | CO2 + H+ + Succinyl-CoA + Reducedferredoxin <-> CoA + 2-Oxoglutarate + Oxidizedferredoxin | cytosol | 1.2.7.3 | - | -
rxn11732 | NADH + 2-Oxoglutarate + H+ -> NAD + 2-Hydroxyglutarate | cytosol | 1.1.1.95 | - | -
rxn05759: Reduced ferredoxin:H+ oxidoreductase | 2 Oxidizedferredoxin + H2 -> 2 H+ + 2 Reducedferredoxin | cytosol | 1.12.7.2 | - | -
rxn05937: Ferredoxin:NADP+ oxidoreductase | NADP + H+ + Reducedferredoxin <-> NADPH + Oxidizedferredoxin | cytosol | 1.18.1.2 | - | -
rxn05940: 2-oxobutanoate:ferredoxin 2-oxidoreductase (CoA-propionylating) | CoA + 2-Oxobutyrate + Oxidizedferredoxin <-> CO2 + H+ + Propionyl-CoA + Reducedferredoxin | cytosol | 1.2.7.1, 1.2.7.2 | - | -
rxn07193: 3-(indol-3-yl)pyruvate:ferredoxin oxidoreductase | CO2 + H+ + S-2-(Indol-3-yl)acetyl-CoA + Reducedferredoxin -> CoA + Indolepyruvate + Oxidizedferredoxin | cytosol | 1.2.7.8 | - | -
rxn06200: Phosphoenolpyruvate:protein-L-histidine N-pros-phosphotransferase | Pyruvate + H+ + Protein N-pros-phosphohistidine -> Phosphoenolpyruvate + Protein histidine | cytosol | 2.7.3.9 | - | -
rxn00411: CTP:pyruvate O2-phosphotransferase | Phosphoenolpyruvate + CDP -> Pyruvate + CTP | cytosol | 2.7.1.40 | - | -
rxn10951: PDH2 | CoA + Pyruvate + FMN + H+ -> CO2 + Acetyl-CoA + FMNH2 | cytosol | 1.2.7.1 | - | -
rxn11007: TMDSf | 5-10-Methylenetetrahydrofolate + dUMP + FMNH2 <-> FMN + Tetrahydrofolate + dTMP | cytosol | 2.1.1.45 | - | -
rxn00685: 5,6,7,8-Tetrahydrofolate:NAD+ oxidoreductase | NAD + Tetrahydrofolate -> NADH + 3 H+ + Folate | cytosol | 1.5.1.3 | - | -
rxn00687: 5,6,7,8-Tetrahydrofolate:NADP+ oxidoreductase | NADP + Tetrahydrofolate -> NADPH + 3 H+ + Folate | cytosol | 1.5.1.3 | - | -
rxn12707: 4-oxalcitromalate aldolase | 4-oxalcitromalate <-> Pyruvate + Oxaloacetate | cytosol | 4.1.3.17 | - | -
rxn90004 | Pyruvate + dCTP <-> Phosphoenolpyruvate + dCDP | cytosol | 2.7.1.40 | - | -
rxn00460: UTP:pyruvate O2-phosphotransferase | UDP + Phosphoenolpyruvate -> Pyruvate + UTP | cytosol | 2.7.1.40 | - | -
rxn90005 | Pyruvate + TTP <-> Phosphoenolpyruvate + dTDP | cytosol | 2.7.1.40 | - | -
rxn00517: ITP:pyruvate O2-phosphotransferase | Phosphoenolpyruvate + IDP -> Pyruvate + ITP | cytosol | 2.7.1.40 | - | -
rxn00557: ITP:D-fructose-6-phosphate 1-phosphotransferase | ITP + D-fructose-6-phosphate -> IDP + D-fructose-1,6-bisphosphate | cytosol | 2.7.1.11 | - | -
rxn08067: adentylate kinase (ITP) | AMP + ITP <-> ADP + IDP | cytosol | 2.7.4.3 | - | -
rxn01348: ITP:Sedoheptulose 7-phosphate 1-phosphotransferase | ITP + Sedoheptulose7-phosphate -> IDP + Sedoheptulose 1,7-bisphosphate | cytosol | 2.7.1.11 | - | -
rxn00556: UTP:D-fructose-6-phosphate 1-phosphotransferase | UTP + D-fructose-6-phosphate -> UDP + D-fructose-1,6-bisphosphate | cytosol | 2.7.1.11 | - | -
rxn01347: UTP:Sedoheptulose 7-phosphate 1-phosphotransferase | UTP + Sedoheptulose7-phosphate -> UDP + Sedoheptulose 1,7-bisphosphate | cytosol | 2.7.1.11 | - | -
rxn09486: UDP-N-acetylglucosamine diphosphorylase | UTP + N-Acetyl-D-glucosamine1-phosphate <-> PPi + UDP-N-acetyl-D-galactosamine | cytosol | 2.7.7.23 | - | -
rxn09340: UDP-N-acetyl-D-galactosamine pyrophosphohydrolase (periplasm) | H2O + UDP-N-acetyl-D-galactosamine -> UMP + N-Acetyl-D-galactosamine 1-phosphate | cytosol | 3.6.1.45 | - | -
rxn03902: UDPMurAc(oyl-L-Ala-D-gamma-Glu-L-Lys-D-Ala-D-Ala):undecaprenyl- | Undecaprenylphosphate + UDP-N-acetylmuramoyl-L-alanyl-D-glutamyl-L-lysyl-D-alanyl-D-alanine <-> UMP + N-acetylmuramoyl-L-alanyl-D-glutamyl-L-lysyl-D-alanyl-D-alanine-diphosphoundecaprenol | cytosol | 2.7.8.13 | - | -
rxn03405: UDP-N-acetylglucosamine-N-acetylmuramyl-(pentapeptide)pyrophosphoryl-undecaprenol N-acetylglucosamine transferase | UDP-N-acetylglucosamine + N-acetylmuramoyl-L-alanyl-D-glutamyl-L-lysyl-D-alanyl-D-alanine-diphosphoundecaprenol <-> UDP + Undecaprenyl-diphospho-N-acetylmuramoyl-(N-acetylglucosamine)-L-alanyl-D-glutamyl-L-lysyl-D-alanyl-D-alanine | cytosol | 2.4.1.227 | - | -
rxn03406: Undecaprenyl-diphospho-N-acetylmuramoyl-(N-acetylglucosamine)- | ATP + NH3 + Undecaprenyl-diphospho-N-acetylmuramoyl-(N-acetylglucosamine)-L-alanyl-D-glutamyl-L-lysyl-D-alanyl-D-alanine -> ADP + Phosphate + H+ + Undecaprenyl-diphospho-N-acetylmuramoyl-(N-acetylglucosamine)-L-alanyl-D-glutaminyl-L-lysyl-D-alanyl-D-alanine | cytosol | 6.3.1.2 | - | -
rxn08035: N-acetyl-D-galactosamine 1-phosphatase (periplasm) | H2O + N-Acetyl-D-galactosamine 1-phosphate -> Phosphate + H+ + N-Acetyl-D-chondrosamine | cytosol | 3.1.3.10 | - | -
rxn00554: CTP:D-fructose-6-phosphate 1-phosphotransferase | CTP + D-fructose-6-phosphate -> CDP + D-fructose-1,6-bisphosphate | cytosol | 2.7.1.11 | - | -
rxn01346: CTP:Sedoheptulose 7-phosphate 1-phosphotransferase | CTP + Sedoheptulose7-phosphate -> CDP + Sedoheptulose 1,7-bisphosphate | cytosol | 2.7.1.11 | - | -
rxn01892: CTP:N-acylneuraminate cytidylyltransferase | CTP + N-Acylneuraminate -> PPi + CMP-N-acylneuraminate | cytosol | 2.7.7.43 | - | -
rxn08306: CDP-diacylglycerol synthetase (n-C12:0) | CTP + 1,2-didodecanoyl-sn-glycerol 3-phosphate <-> PPi + CDP-1,2-didodecanoylglycerol | cytosol | 2.7.7.41 | - | -
rxn09108: Phosphatidylglycerol synthase (n-C12:0) | Glycerol-3-phosphate + CDP-1,2-didodecanoylglycerol <-> CMP + Phosphatidylglycerophosphate didodecanoyl | cytosol | 2.7.8.5 | - | -
rxn09205: Phosphatidylserine syntase (n-C12:0) | L-Serine + CDP-1,2-didodecanoylglycerol -> CMP + H+ + phosphatidylserine didodecanoyl | cytosol | 2.7.8.8 | - | -
rxn08307: CDP-diacylglycerol synthetase (n-C14:0) | CTP + 1,2-ditetradecanoyl-sn-glycerol 3-phosphate <-> PPi + CDP-1,2-ditetradecanoylglycerol | cytosol | 2.7.7.41 | - | -
rxn09109: Phosphatidylglycerol synthase (n-C14:0) | Glycerol-3-phosphate + CDP-1,2-ditetradecanoylglycerol <-> CMP + Phosphatidylglycerophosphate ditetradecanoyl | cytosol | 2.7.8.5 | - | -
rxn09206: Phosphatidylserine syntase (n-C14:0) | L-Serine + CDP-1,2-ditetradecanoylglycerol -> CMP + H+ + phosphatidylserine ditetradecanoyl | cytosol | 2.7.8.8 | - | -
rxn08308: CDP-diacylglycerol synthetase (n-C14:1) | CTP + 1,2-ditetradec-7-enoyl-sn-glycerol 3-phosphate <-> PPi + CDP-1,2-ditetradec-7-enoylglycerol | cytosol | 2.7.7.41 | - | -
rxn09110: Phosphatidylglycerol synthase (n-C14:1) | Glycerol-3-phosphate + CDP-1,2-ditetradec-7-enoylglycerol <-> CMP + Phosphatidylglycerophosphate ditetradec-7-enoyl | cytosol | 2.7.8.5 | - | -
rxn09207: Phosphatidylserine syntase (n-C14:1) | L-Serine + CDP-1,2-ditetradec-7-enoylglycerol -> CMP + H+ + phosphatidylserine ditetradec-7-enoyl | cytosol | 2.7.8.8 | - | -
rxn08309: CDP-diacylglycerol synthetase (n-C16:0) | CTP + 1,2-dihexadecanoyl-sn-glycerol 3-phosphate <-> PPi + CDP-1,2-dihexadecanoylglycerol | cytosol | 2.7.7.41 | - | -
rxn09111: Phosphatidylglycerol synthase (n-C16:0) | Glycerol-3-phosphate + CDP-1,2-dihexadecanoylglycerol -> CMP + Phosphatidylglycerophosphate dihexadecanoyl | cytosol | 2.7.8.5 | - | -
rxn09208: Phosphatidylserine syntase (n-C16:0) | L-Serine + CDP-1,2-dihexadecanoylglycerol -> CMP + H+ + phosphatidylserine dihexadecanoyl | cytosol | 2.7.8.8 | - | -
rxn08310: CDP-diacylglycerol synthetase (n-C16:1) | CTP + 1,2-dihexadec-9-enoyl-sn-glycerol 3-phosphate <-> PPi + CDP-1,2-dihexadec-9-enoylglycerol | cytosol | 2.7.7.41 | - | -
rxn09112: Phosphatidylglycerol synthase (n-C16:1) | Glycerol-3-phosphate + CDP-1,2-dihexadec-9-enoylglycerol <-> CMP + Phosphatidylglycerophosphate dihexadec-9-enoyl | cytosol | 2.7.8.5 | - | -
rxn09209: Phosphatidylserine syntase (n-C16:1) | L-Serine + CDP-1,2-dihexadec-9-enoylglycerol -> CMP + H+ + phosphatidylserine dihexadec-9-enoyl | cytosol | 2.7.8.8 | - | -
rxn08311: CDP-diacylglycerol synthetase (n-C18:0) | CTP + 1,2-dioctadecanoyl-sn-glycerol 3-phosphate <-> PPi + CDP-1,2-dioctadecanoylglycerol | cytosol | 2.7.7.41 | - | -
rxn09113: Phosphatidylglycerol synthase (n-C18:0) | Glycerol-3-phosphate + CDP-1,2-dioctadecanoylglycerol <-> CMP + Phosphatidylglycerophosphate dioctadecanoyl | cytosol | 2.7.8.5 | - | -
rxn09210: Phosphatidylserine syntase (n-C18:0) | L-Serine + CDP-1,2-dioctadecanoylglycerol -> CMP + H+ + phosphatidylserine dioctadecanoyl | cytosol | 2.7.8.8 | - | -
rxn08312: CDP-diacylglycerol synthetase (n-C18:1) | CTP + 1,2-dioctadec-11-enoyl-sn-glycerol 3-phosphate <-> PPi + CDP-1,2-dioctadec-11-enoylglycerol | cytosol | 2.7.7.41 | - | -
rxn09114: Phosphatidylglycerol synthase (n-C18:1) | Glycerol-3-phosphate + CDP-1,2-dioctadec-11-enoylglycerol <-> CMP + Phosphatidylglycerophosphate dioctadec-11-enoyl | cytosol | 2.7.8.5 | - | -
rxn09211: Phosphatidylserine syntase (n-C18:1) | L-Serine + CDP-1,2-dioctadec-11-enoylglycerol -> CMP + H+ + phosphatidylserine dioctadec-11-enoyl | cytosol | 2.7.8.8 | - | -
rxn09237: ribonucleoside-triphosphate reductase (CTP) (flavodoxin) | CTP + flavodoxin (reduced) <-> H2O + dCTP + flavodoxin (oxidized) | cytosol | - | - | -
rxn08519: flavodoxin reductase (NADPH) | NADPH + H+ + flavodoxin (oxidized) <-> NADP + flavodoxin (reduced) | cytosol | 1.18.1.2 | - | -
rxn09235: ribonucleoside-triphosphate reductase (ATP) (flavodoxin) | ATP + flavodoxin (reduced) <-> H2O + dATP + flavodoxin (oxidized) | cytosol | - | - | -
rxn90003 | H+ + dATP + 3-Phosphoglycerate <-> dADP + 1,3-Bisphospho-D-glycerate | cytosol | 2.7.2.3 | - | -
rxn01103: 3-Phospho-D-glyceroyl phosphate phosphohydrolase | H2O + 1,3-Bisphospho-D-glycerate -> Phosphate + 2 H+ + 3-Phosphoglycerate | cytosol | 3.6.1.7 | - | -
rxn90002 | H+ + 3-Phosphoglycerate + dGTP <-> 1,3-Bisphospho-D-glycerate + dGDP | cytosol | 2.7.2.3 | - | -
rxn09616: mevalonate kinase (ctp) | CTP + Mevalonic acid -> CDP + 5-phosphomevalonate | cytosol | 2.7.1.36 | - | -
rxn10003: phosphopantothenate-cysteine ligase | CTP + L-Cysteine + 4-phosphopantothenate -> Phosphate + H+ + CDP + (R)-4'-Phosphopantothenoyl-L-cysteine | cytosol | 6.3.2.5 | - | -
rxn10220: isoheptadecanoyl-phosphatidate cytidylyltransferase | CTP + 1,2-diisoheptadecanoyl-sn-glycerol 3-phosphate <-> PPi + CDP-1,2-diisoheptadecanoylglycerol | cytosol | 2.7.7.41 | - | -
rxn10226: isoheptadecanoyl-CDPdiacylglycerol-serine O-phosphatidyltransferase | L-Serine + CDP-1,2-diisoheptadecanoylglycerol -> CMP + H+ + Diisoheptadecanoylphosphatidylserine | cytosol | 2.7.8.8 | - | -
rxn10259: isoheptadecanoyl-CDPdiacylglycerol:sn-glycerol-3-phosphate 3-phosphatidyltransferase | Glycerol-3-phosphate + CDP-1,2-diisoheptadecanoylglycerol -> CMP + Diisoheptadecanoylphosphatidylglycerophosphate | cytosol | 2.7.8.5 | - | -
rxn10221: anteisoheptadecanoyl-phosphatidate cytidylyltransferase | CTP + 1,2-dianteisoheptadecanoyl-sn-glycerol 3-phosphate <-> PPi + CDP-1,2-dianteisoheptadecanoylglycerol | cytosol | 2.7.7.41 | - | -
rxn10227: anteisoheptadecanoyl-CDPdiacylglycerol-serine O-phosphatidyltransferase | L-Serine + CDP-1,2-dianteisoheptadecanoylglycerol -> CMP + H+ + Dianteisoheptadecanoylphosphatidylserine | cytosol | 2.7.8.8 | - | -
rxn10260: anteisoheptadecanoyl-CDPdiacylglycerol:sn-glycerol-3-phosphate 3-phosphatidyltransferase | Glycerol-3-phosphate + CDP-1,2-dianteisoheptadecanoylglycerol -> CMP + Dianteisoheptadecanoylphosphatidylglycerophosphate | cytosol | 2.7.8.5 | - | -
rxn10222: isotetradecanoyl-phosphatidate cytidylyltransferase | CTP + 1,2-diisotetradecanoyl-sn-glycerol 3-phosphate <-> PPi + CDP-1,2-diisotetradecanoylglycerol | cytosol | 2.7.7.41 | - | -
rxn10228: isotetradecanoyl-CDPdiacylglycerol-serine O-phosphatidyltransferase | L-Serine + CDP-1,2-diisotetradecanoylglycerol -> CMP + H+ + Diisotetradecanoylphosphatidylserine | cytosol | 2.7.8.8 | - | -
rxn10261: isotetradecanoyl-CDPdiacylglycerol:sn-glycerol-3-phosphate 3-phosphatidyltransferase | Glycerol-3-phosphate + CDP-1,2-diisotetradecanoylglycerol -> CMP + Diisotetradecanoylphosphatidylglycerophosphate | cytosol | 2.7.8.5 | - | -
rxn10223: isopentadecanoyl-phosphatidate cytidylyltransferase | CTP + 1,2-diisopentadecanoyl-sn-glycerol 3-phosphate <-> PPi + CDP-1,2-diisopentadecanoylglycerol | cytosol | 2.7.7.41 | - | -
rxn10229: isopentadecanoyl-CDPdiacylglycerol-serine O-phosphatidyltransferase | L-Serine + CDP-1,2-diisopentadecanoylglycerol -> CMP + H+ + Diisopentadecanoylphosphatidylserine | cytosol | 2.7.8.8 | - | -
rxn10262: isopentadecanoyl-CDPdiacylglycerol:sn-glycerol-3-phosphate 3-phosphatidyltransferase | Glycerol-3-phosphate + CDP-1,2-diisopentadecanoylglycerol -> CMP + Diisopentadecanoylphosphatidylglycerophosphate | cytosol | 2.7.8.5 | - | -
rxn10224: anteisopentadecanoyl-phosphatidate cytidylyltransferase | CTP + 1,2-dianteisopentadecanoyl-sn-glycerol 3-phosphate <-> PPi + CDP-1,2-dianteisopentadecanoylglycerol | cytosol | 2.7.7.41 | - | -
rxn10230: anteisopentadecanoyl-CDPdiacylglycerol-serine O-phosphatidyltransferase | L-Serine + CDP-1,2-dianteisopentadecanoylglycerol -> CMP + H+ + Dianteisopentadecanoylphosphatidylserine | cytosol | 2.7.8.8 | - | -
rxn10263: anteisopentadecanoyl-CDPdiacylglycerol:sn-glycerol-3-phosphate 3-phosphatidyltransferase | Glycerol-3-phosphate + CDP-1,2-dianteisopentadecanoylglycerol -> CMP + Dianteisopentadecanoylphosphatidylglycerophosphate | cytosol | 2.7.8.5 | - | -
rxn10225: isohexadecanoyl-phosphatidate cytidylyltransferase | CTP + 1,2-diisohexadecanoyl-sn-glycerol 3-phosphate <-> PPi + CDP-1,2-diisohexadecanoylglycerol | cytosol | 2.7.7.41 | - | -
rxn10231: isohexadecanoyl-CDPdiacylglycerol-serine O-phosphatidyltransferase | L-Serine + CDP-1,2-diisohexadecanoylglycerol -> CMP + H+ + Diisohexadecanoylphosphatidylserine | cytosol | 2.7.8.8 | - | -
rxn10264: isohexadecanoyl-CDPdiacylglycerol:sn-glycerol-3-phosphate 3-phosphatidyltransferase | Glycerol-3-phosphate + CDP-1,2-diisohexadecanoylglycerol -> CMP + Diisohexadecanoylphosphatidylglycerophosphate | cytosol | 2.7.8.5 | - | -
rxn03194: (S)-2-Aceto-2-hydroxybutanoate pyruvate-lyase (carboxylating) | 2-Oxobutyrate + 2-Hydroxyethyl-ThPP -> TPP + 2-Aceto-2-hydroxybutanoate | cytosol | 2.2.1.6 | - | -
rxn04676: D-xylulose-5-phosphate:thiamin diphosphate | TPP + D-Xylulose5-phosphate <-> Glyceraldehyde3-phosphate + 2-(1,2-Dihydroxyethyl)-TPP | cytosol | 2.2.1.1, 2.2.1.3 | - | -
rxn04678: D-Sedoheptulose-7-phosphate:thiamin diphosphate | TPP + Sedoheptulose7-phosphate <-> ribose-5-phosphate + 2-(1,2-Dihydroxyethyl)-TPP | cytosol | 2.2.1.1 | - | -
rxn00273: Acetyl-CoA:glycine C-acetyltransferase | CoA + 2-Amino-acetoacetate -> Acetyl-CoA + Glycine | cytosol | 2.3.1.29 | - | -
rxn03094: Glycodeoxycholate amidohydrolase | H2O + Glycodeoxycholate <-> Glycine + Deoxycholate | cytosol | 3.5.1.24 | - | -
rxn09631: thiazole phosphate synthesis (xylulose 5-phosphate), yeast-specific | Glycine + H+ + L-Cysteine + D-Xylulose5-phosphate + O-Acetyl-L-homoserine -> 3 H2O + CO2 + NH3 + Pyruvate + Acetate + GABA + 4-Methyl-5--2-phosphoethyl-thiazole | cytosol | - | - | -
rxn03382: O-Acetylhomoserine succinate-lyase (adding cysteine) | Selenocysteine + O-Acetylhomoserine <-> Acetate + H+ + Selenocystathionine | cytosol | 2.5.1.48 | - | -
rxn03374: Selenocystathionine Lysteine-lyase (deaminating) | H2O + Selenocystathionine <-> NH3 + 2-Oxobutyrate + Selenocysteine | cytosol | 4.4.1.1 | - | -
rxn03095: Taurodeoxycholate amidohydrolase | H2O + Taurodeoxycholate <-> Taurine + Deoxycholate | cytosol | 3.5.1.24 | - | -
rxn00547: ATP:D-fructose 6-phosphotransferase | ATP + D-Fructose -> ADP + D-fructose-6-phosphate | cytosol | 2.7.1.1, 2.7.1.4 | - | -
rxn00551: Pyrophosphate:D-fructose-6-phosphate 1-phosphotransferase | PPi + D-fructose-6-phosphate -> Phosphate + H+ + D-fructose-1,6-bisphosphate | cytosol | 2.7.1.90 | - | -
rxn00558: D-Glucose-6-phosphate ketol-isomerase | D-glucose-6-phosphate <-> D-fructose-6-phosphate | cytosol | 5.3.1.9 | - | -
rxn00559: D-Mannose-6-phosphate ketol-isomerase | D-mannose-6-phosphate <-> D-fructose-6-phosphate | cytosol | 5.3.1.8 | - | -
rxn00585: trans-1,2-dihydrobenzene-1,2-diol:NADP+ oxidoreductase | NADP + trans-1,2-Dihydrobenzene-1,2-diol -> NADPH + H+ + Catechol | cytosol | 1.3.1.20 | - | -
rxn00743: Glycerone phosphate phosphohydrolase (alkaline optimum) | H2O + Glycerone-phosphate -> Phosphate + H+ + Glycerone | cytosol | 3.1.3.1 | - | -
rxn00796: Dethiobiotin:sulfur sulfurtransferase | 2 S + Dethiobiotin -> BIOT + H2S | cytosol | 2.8.1.6 | - | -
rxn06726: Biotin:apo-[acetyl-CoA:carbondioxide ligase (ADP-forming)] ligase | ATP + H+ + BIOT + Apo-[acetyl-CoA carboxylase] -> PPi + AMP + Holo-[acetyl-CoA carboxylase] | cytosol | 6.3.4.15 | - | -
rxn00909: 5-Methyltetrahyfrofolate:(acceptor) oxidoreductase | 5-10-Methylenetetrahydrofolate + FADH2 <-> FAD + 5-Methyltetrahydrofolate | cytosol | 1.5.1.20, 1.7.99.5 | - | -
rxn00955: S-(5-deoxy-D-ribos-5-yl)-L-homocysteine homocysteine-lyase | H2O + S-Ribosylhomocysteine -> D-Ribose + Homocysteine | cytosol | 4.4.1.21 | - | -
rxn00973: citrate hydro-lyase | Citrate <-> Isocitrate | cytosol | 4.2.1.3 | - | -
rxn01020: Carbamoyl-phosphate:putrescine carbamoyltransferase | Putrescine + Carbamoylphosphate -> Phosphate + 2 H+ + N-Carbamoylputrescine | cytosol | 2.1.3.6 | - | -
rxn01228: Lactose 6-phosphate galactohydrolase | H2O + Lactose-6-phosphate -> Phosphate + H+ + LACT | cytosol | 3.2.1.23 | - | -
rxn00816: Lactose galactohydrolase | H2O + LACT -> D-Glucose + Galactose | cytosol | 3.2.1.108, 3.2.1.23 | - | -
rxn08129: Amylomaltase (maltohexaose) | Maltose + Maltohexaose <-> D-Glucose + Maltoheptaose | cytosol | 2.4.1.25 | - | -
rxn09502: Glucokinase | ATP + D-Glucose -> ADP + beta-D-Glucose 6-phosphate | cytosol | 2.7.1.2 | - | -
rxn09978: beta-glucosidase (methyl-alpha-D-glucoside) | H2O + alpha-Methyl-D-glucoside <-> D-Glucose + Methanol | cytosol | 3.2.1.21 | - | -
rxn09979: beta-glucosidase | H2O + beta-Methylglucoside <-> D-Glucose + Methanol | cytosol | 3.2.1.21 | - | -
rxn06196: Protein-L-glutamate-O4-methyl-ester acylhydrolase | H2O + Protein glutamate methyl ester <-> H+ + Methanol + Protein glutamate | cytosol | 3.1.1.61 | - | -
rxn06195: S-Adenosyl-L-methionine:protein-L-glutamate O-methyltransferase | S-Adenosyl-L-methionine + Protein glutamate -> S-Adenosyl-homocysteine + Protein glutamate methyl ester | cytosol | 2.1.1.80 | - | -
rxn08582: aldose-1-epimerase | beta D-Galactose <-> Galactose | cytosol | 5.1.3.3 | - | -
rxn01237: butanoate:NAD+ delta2-oxidoreductase | NADH + H+ + 2-Butenoate -> NAD + Butyrate | cytosol | 1.3.1.31 | - | -
rxn01321: N-Acyl-O-acetylneuraminate O-acetylesterase | H2O + N-Acetyl-O-acetylneuraminate -> Acetate + H+ + Neu5Ac | cytosol | 3.1.1.53 | - | -
rxn01666: NTP phosphohydrolase | H2O + NTP -> Phosphate + H+ + NDP | cytosol | 3.6.1.15 | - | -
rxn01684: Purine nucleoside:orthophosphate ribosyltransferase | Phosphate + H+ + Nebularine <-> Purine + Ribose 1-phosphate | cytosol | 2.4.2.1 | - | -
rxn01741: Shikimate:NADP+ 5-oxidoreductase | NADPH + H+ + 5-Dehydroshikimate -> NADP + Shikimate | cytosol | 1.1.1.25 | - | -
rxn01816: O-Succinyl-L-homoserine succinate-lyase (adding cysteine) | Succinate + Cystathionine <-> L-Cysteine + O-Succinyl-L-homoserine | cytosol | 2.5.1.48, 4.2.99.9 | - | -
rxn01901: 5alpha-cholestan-3-one:NADP+ delta7-oxidoreductase | NADPH + H+ + Cholestenone -> NADP + 5alpha-Cholestan-3-one | cytosol | 1.3.1.22 | - | -